Organism: Permianibacter aggregans. Proteins placed by automatic annotation (unreviewed entries).

Member: enoyl-[acyl-carrier-protein] reductase (NADH) (EC 1.3.1.9). Genes: EV696_11267 (A0A4R6UNN3)
  a 2,3-saturated acyl-[ACP] + NAD(+) = a (2E)-enoyl-[ACP] + NADH + H(+) [RHEA:10240]
Member: beta-ketoacyl-[acyl-carrier-protein] synthase III (EC 2.3.1.180). Genes: fabH (EV696_101229, A0A4R6UY76)
  malonyl-[ACP] + acetyl-CoA + H(+) = 3-oxobutanoyl-[ACP] + CO2 + CoA [RHEA:12080]
Member: 3-hydroxyacyl-[acyl-carrier-protein] dehydratase (EC 4.2.1.59); trans-2-decenoyl-[acyl-carrier-protein] isomerase (EC 5.3.3.14). Genes: fabA (EV696_10140, A0A4R6UV31)
  a (3R)-hydroxyacyl-[ACP] = a (2E)-enoyl-[ACP] + H2O [RHEA:13097]
  (3R)-hydroxydecanoyl-[ACP] = (2E)-decenoyl-[ACP] + H2O [RHEA:41860]
  (2E)-decenoyl-[ACP] = (3Z)-decenoyl-[ACP] [RHEA:23568]
Member: 3-oxoacyl-[acyl-carrier-protein] reductase (EC 1.1.1.100). Genes: EV696_101231 (A0A4R6UV54)
  a (3R)-hydroxyacyl-[ACP] + NADP(+) = a 3-oxoacyl-[ACP] + NADPH + H(+) [RHEA:17397]
Member: beta-ketoacyl-[acyl-carrier-protein] synthase I (EC 2.3.1.41). Genes: EV696_10141 (A0A4R6UV37)
  a fatty acyl-[ACP] + malonyl-[ACP] + H(+) = a 3-oxoacyl-[ACP] + holo-[ACP] + CO2 [RHEA:22836]
  (3Z)-decenoyl-[ACP] + malonyl-[ACP] + H(+) = 3-oxo-(5Z)-dodecenoyl-[ACP] + holo-[ACP] + CO2 [RHEA:54940]
Member: beta-ketoacyl-[acyl-carrier-protein] synthase I (EC 2.3.1.41); beta-ketoacyl-[acyl-carrier-protein] synthase II (EC 2.3.1.179). Genes: EV696_101233 (A0A4R6UVA0)
  a fatty acyl-[ACP] + malonyl-[ACP] + H(+) = a 3-oxoacyl-[ACP] + holo-[ACP] + CO2 [RHEA:22836]
  (9Z)-hexadecenoyl-[ACP] + malonyl-[ACP] + H(+) = 3-oxo-(11Z)-octadecenoyl-[ACP] + holo-[ACP] + CO2 [RHEA:55040]
Other members. Genes: EV696_12548 (A0A4R6UEA3), acpP (EV696_12535, A0A4R6UG86), EV696_12545 (A0A4R6UG96), EV696_110124 (A0A4R6ULL0), acpP (EV696_101232, A0A4R6UYS9)

Pathway: fatty acid biosynthesis (lipid metabolism) in Permianibacter aggregans.
